# Aminoacyl-tRNA biosynthesis - Janibacter zhangyanbonis G349
KEGG pathway jzh00970
Organism: Janibacter zhangyanbonis G349
The steps and any description are KEGG's general ones. This genome's genes are matched to them by orthology.
Only part of this genome's gene assignments is listed here.
Class: Genetic Information Processing > Translation

## Reactions
L-Asparaginyl-tRNA(Asn) => L-Aspartyl-tRNA(Asn). L-Asparaginyl-tRNA(Asn) + L-Glutamate + Orthophosphate + ADP <=> L-Aspartyl-tRNA(Asn) + L-Glutamine + ATP + H2O (R04212, EC 6.3.5.6). Catalysed by aspartyl-tRNA(Asn)/glutamyl-tRNA(Gln) amidotransferase subunit B: gatB (ACQBJO_05095).
Glutaminyl-tRNA => L-Glutamyl-tRNA(Gln). Glutaminyl-tRNA + L-Glutamate + Orthophosphate + ADP <=> L-Glutamyl-tRNA(Gln) + L-Glutamine + ATP + H2O (R03905, EC 6.3.5.7). Catalysed by aspartyl-tRNA(Asn)/glutamyl-tRNA(Gln) amidotransferase subunit B: gatB.
L-Glutamate => L-Glutamyl-tRNA(Glu). tRNA(Glu) + L-Glutamate + ATP <=> L-Glutamyl-tRNA(Glu) + Diphosphate + AMP (R05578, EC 6.1.1.17). Catalysed by glutamyl-tRNA synthetase: gltX (ACQBJO_05290).
